Carbohydrate-active enzymes of one genome, by CAZy family (locus or protein name [GenBank protein]).
Glycoside Hydrolases (GH) in 19 proteins; GlycosylTransferases (GT) in 25 proteins; Carbohydrate Esterases (CE) in 3 proteins; Carbohydrate-Binding Modules (CBM) in 2 proteins

GH3 (1): NBV92_08715 (NagZ) [URS20802.1]
GH23 (3): NBV92_06055 [URS20334.1]; NBV92_09810 [URS22398.1]; NBV92_02275 [URS21694.1]
GH25 (2): NBV92_06035 [URS20330.1]; NBV92_15805 [URS22688.1]
GH26 (2): NBV92_00830 [URS21452.1]; NBV92_15530 [URS22638.1]
GH73 (1): NBV92_00175 [URS21332.1]
GH102 (1): NBV92_03120 [URS21849.1]
GH103 (4): NBV92_04290 [URS22059.1]; NBV92_12610 [URS23086.1]; NBV92_02445 [URS21724.1]; NBV92_06030 [URS20329.1]
GH108 (2): NBV92_08215 [URS20722.1]; NBV92_08825 [URS20822.1]
GHnc (3): NBV92_07155 [URS20531.1]; NBV92_11975 [URS22971.1]; NBV92_12605 [URS23085.1]
GT2 (6): NBV92_12770 [URS23115.1]; NBV92_11465 [URS21280.1]; NBV92_15545 [URS22641.1]; NBV92_12905 [URS23141.1]; NBV92_08455 [URS20753.1]; NBV92_00815 [URS21449.1]
GT4 (5): NBV92_10320 [URS22405.1]; NBV92_09170 (fragment) [URS20885.1]; NBV92_10375 [URS22407.1]; NBV92_05765 [URS22314.1]; NBV92_08225 [URS20724.1]
GT19 (1): NBV92_07405 (LpxB) [URS20578.1]
GT25 (2): NBV92_05310 [URS22232.1]; NBV92_11345 [URS21260.1]
GT25+GT121 (1): NBV92_09950 [URS22401.1]
GT28 (1): NBV92_06110 (MurG) [URS20344.1]
GT30 (1): NBV92_13275 (WaaA) [URS23204.1]
GT32 (1): NBV92_07575 (fragment) [URS20612.1]
GT51 (3): NBV92_08540 [URS20770.1]; NBV92_10110 [URS21050.1]; NBV92_04515 (MtgA) [URS22098.1]
GT119 (1): NBV92_06105 (FtsW) [URS20343.1]
GTnc (2): NBV92_11030 (fragment) [URS21204.1]; NBV92_08230 [URS20725.1]
CE4 (1): NBV92_11225 (PuuE) [URS21238.1]
CE9 (1): NBV92_13810 (NagA) [URS23301.1]
CE11 (1): NBV92_06145 (LpxC) [URS20351.1]
CBM50 (2): NBV92_08670 [URS20793.1]; NBV92_10795 [URS21162.1]

Together, these records describe Brucella abortus 106514.